# Protein biosynthesis > ribosome biogenesis > large ribosomal subunit (LSU) > LSU processome > 60S ribosomal subunit cytoplasmic maturation > ribosome assembly GTPase (LSG1)

Organism: Oryza sativa Japonica Group
Source: MapMan bin assignment (MapMan store resource 541)

Genes assigned to this bin (2):
- LOC4352809 (GTPase LSG1-2)
- LOC4333574 (GTPase LSG1-2)

Identifier: 17.1.2.2.3.1
Parent bin: Protein biosynthesis > ribosome biogenesis > large ribosomal subunit (LSU) > LSU processome > 60S ribosomal subunit cytoplasmic maturation
